# Focal adhesion - Opisthocomus hoazin (hoatzin)
KEGG pathway oha04510
Organism: Opisthocomus hoazin (hoatzin) (Eukaryotes > Animals > Birds > other Neoaves)
Genes are placed on KEGG's reference pathway by orthology. The organism may not use every step.
Class: Cellular Processes > Cellular community - eukaryotes

Interactions and regulation (reference wiring, genes placed by orthology)
- Key: -> activation, -| inhibition, => induced expression, =| repressed expression, --- binding, -+- dissociation, ..> indirect effect, -/- lost interaction, ... state change.
- VWF group (VWF, THBS1, COMP, THBS4, THBS2, LAMC1, LAMB1, LAMA1, LAMA2, FN1, COL1A2, COL4A1, COL4A2, COL4A3, COL4A4, COL4A5, COL4A6, COL6A3, COL6A6, COL6A2, COL6A1, COL9A3, COL9A1, LAMA5, LAMA3, LAMA4, LAMB3, LAMB4, LAMC2, LAMC3, CHAD, RELN, SPP1, VTN, TNC, TNN, TNR, IBSP) -> the complex of ITGB1 group (ITGB1, ITGB3, ITGB4, ITGB5, ITGB6, ITGB8) + ITGA1 group (ITGA1, ITGA2, ITGA4, ITGA6, ITGAV, ITGA8, ITGA9, ITGA11)
- EMP2 --- ITGB1 group

Genes
- COL1A2 (104330886): collagen alpha-2(I) chain [K06236]
- COL4A1 (104328470): collagen alpha-1(IV) chain [K06237]
- COL4A2 (104328471): LOW QUALITY PROTEIN: collagen alpha-2(IV) chain [K06237]
- COL4A3 (104337995): collagen alpha-3(IV) chain [K06237]
- COL4A4 (104337996): LOW QUALITY PROTEIN: collagen alpha-4(IV) chain [K06237]
- COL4A5 (104339081): collagen alpha-5(IV) chain [K06237]
- COL4A6 (104339106): collagen alpha-6(IV) chain [K06237]
- COL6A3 (104327804): collagen alpha-3(VI) chain [K06238]
- COL6A6 (104332670): LOW QUALITY PROTEIN: collagen alpha-6(VI) chain [K06238]
- COL6A2 (104338820): collagen alpha-2(VI) chain [K06238]
- COL6A1 (104338829): LOW QUALITY PROTEIN: collagen alpha-1(VI) chain [K06238]
- COL9A3 (104328890): collagen alpha-3(IX) chain [K08131]
- COL9A1 (104334791): collagen alpha-1(IX) chain [K08131]
- LAMA1 (104326629): laminin subunit alpha-1 [K05637]
- LAMA2 (104327094): LOW QUALITY PROTEIN: laminin subunit alpha-2 [K05637]
- LAMA5 (104328883): LOW QUALITY PROTEIN: laminin subunit alpha-5 [K06240]
- LAMA3 (104330693): LOW QUALITY PROTEIN: laminin subunit alpha-3 [K06240]
- LAMA4 (104332675): LOW QUALITY PROTEIN: laminin subunit alpha-4 [K06241]
- LAMB1 (104328738): laminin subunit beta-1 [K05636]
- LAMB3 (104333166): LOW QUALITY PROTEIN: laminin subunit beta-3 [K06244]
- LAMB4 (104328737): laminin subunit beta-4 [K06245]
- LAMC1 (104334020): laminin subunit gamma-1 [K05635]
- LAMC2 (104334019): laminin subunit gamma-2 [K06246]
- LAMC3 (104329744): LOW QUALITY PROTEIN: laminin subunit gamma-3 [K06247]
- CHAD (104337024): chondroadherin [K06248]
- RELN (104328752): LOW QUALITY PROTEIN: reelin [K06249; EC 3.4.21.-]
- THBS1 (104326976): thrombospondin-1 [K16857]
- COMP (104327353): cartilage oligomeric matrix protein [K04659]
- THBS4 (104331052): thrombospondin-4 [K04659]
- THBS2 (104335566): thrombospondin-2 [K04659]
- FN1 (104327807): fibronectin [K05717]
- SPP1 (104327382): osteopontin [K06250]
- VTN (104332816): LOW QUALITY PROTEIN: vitronectin [K06251]
- TNC (104330217): tenascin [K06252]
- TNN (104334005): tenascin-N isoform X1 [K06252]
- TNR (104334024): tenascin-R [K06252]
- VWF (104333014): von Willebrand factor [K03900]
- IBSP (104327380): bone sialoprotein 2 [K06253]
- ITGA1 (104337778): integrin alpha-1 [K06480]
- ITGA2 (104337779): integrin alpha-2 [K06481]
- ITGA4 (104331934): LOW QUALITY PROTEIN: integrin alpha-4 [K06483]
- ITGA6 (104328971): integrin alpha-6 [K06485]
- ITGA8 (104332532): integrin alpha-8 [K06584]
- ITGA9 (104337176): integrin alpha-9 [K06585]
- ITGA11 (104333276): LOW QUALITY PROTEIN: integrin alpha-11 [K06587]
- ITGAV (104328416): integrin alpha-V [K06487]
- ITGB1 (104339016): integrin beta-1 [K05719]
- ITGB3 (104338680): LOW QUALITY PROTEIN: integrin beta-3 [K06493]
- ITGB4 (104337266): integrin beta-4 [K06525]
- ITGB5 (104336304): integrin beta-5 [K06588]
- ITGB6 (104329055): integrin beta-6 [K06589]
- ITGB8 (104326563): integrin beta-8 [K06591]
- EMP2 (104330995): epithelial membrane protein 2 [K26256]
- PDGFA (104329111): platelet-derived growth factor subunit [K04359]
- PDGFB (104329862): platelet-derived growth factor subunit [K17386]
- PDGFC (104331666): platelet-derived growth factor [K05450]
